# Cell cycle organisation > cell cycle control > cyclin-dependent regulation > cyclin-dependent protein kinase inhibitor activities

Organism: Brachypodium distachyon
Source: MapMan bin assignment (PLAZA 5.0)

Cell cycle organisation > cell cycle control > cyclin-dependent regulation > cyclin-dependent protein kinase inhibitor activities > inhibitor (KRP/ICK) (7):
LOC100835341, LOC100840967, LOC100823207, LOC100841374, LOC106866585, LOC100832471, LOC100824866

Cell cycle organisation > cell cycle control > cyclin-dependent regulation > cyclin-dependent protein kinase inhibitor activities > inhibitor (SIM) (10):
- Bradi1g61402
- Bradi3g40671
- LOC100829859 (uncharacterized LOC100829859)
- LOC100833698 (cyclin-dependent protein kinase inhibitor SMR6)
- LOC100835773 (cyclin-dependent protein kinase inhibitor EL2)
- LOC100837514 (histone-lysine N-methyltransferase 2D)
- LOC100838513 (uncharacterized LOC100838513)
- LOC100845673 (cyclin-dependent protein kinase inhibitor SMR5)
- LOC104583948 (uncharacterized LOC104583948)
- LOC112269745 (cyclin-dependent protein kinase inhibitor SMR5-like)

Identifier: 13.1.1.3
Parent bin: Cell cycle organisation > cell cycle control > cyclin-dependent regulation
Child terms with annotated genes: Cell cycle organisation > cell cycle control > cyclin-dependent regulation > cyclin-dependent protein kinase inhibitor activities > inhibitor (KRP/ICK) (7); Cell cycle organisation > cell cycle control > cyclin-dependent regulation > cyclin-dependent protein kinase inhibitor activities > inhibitor (SIM) (10)
